Nucleotide excision repair - Halobacillus salinarum
KEGG pathway hsan03420
Organism: Halobacillus salinarum (Prokaryotes > Bacteria > Bacilli > Halobacillus)
Derived from the reference map by orthology, which does not show that the pathway is active here.
Only part of this genome's gene assignments is listed here.
Class: Genetic Information Processing > Replication and repair

Genes
polA (MUN89_09810): DNA polymerase I [K02335; EC 2.7.7.7]
MUN89_04395: AAA family ATPase [K03657; EC 5.6.2.4]
MUN89_08295: UvrD-helicase domain-containing protein [K03657; EC 5.6.2.4]
MUN89_17055: AAA family ATPase [K03657; EC 5.6.2.4]
MUN89_18230: UvrD-helicase domain-containing protein [K03657; EC 5.6.2.4]
pcrA (MUN89_19810): DNA helicase PcrA [K03657; EC 5.6.2.4]
uvrA (MUN89_07895): excinuclease ABC subunit A [K03701]
uvrC (MUN89_09990): excinuclease ABC subunit C [K03703]
mfd (MUN89_01505): transcription-repair coupling factor [K03723; EC 5.6.2.4]
MUN89_04410: ATP-dependent DNA helicase [K10844; EC 5.6.2.3]
